Hormone signaling - Polyodon spathula (Mississippi paddlefish)
KEGG pathway pspa04081
Organism: Polyodon spathula (Mississippi paddlefish) (Eukaryotes > Animals > Fishes > other Actinopterygii)
Genes are placed on KEGG's reference pathway by orthology. The organism may not use every step.
Class: Environmental Information Processing > Signaling molecules and interaction

[Interactions and regulation (reference wiring, genes placed by orthology)]
* 121297771 [TRH]/121328994 [TRH]/121329331 [TRH] activates 121296700 [TRHR] group (121296700 [TRHR], 121298295 [TRHR], 121314913 [TRHR], 121320254 [TRHR], 121325307 [TRHR]).
* 121296700 [TRHR] group activates gnb3a group (gnb3a, gng3, gng10, gng12b, gngt1, 121318840 [GNAQ], 121300566 [GNA11], 121301525 [GNA11], 121328534 [GNB1], 121328840 [GNB1], 121305576 [GNB2], 121322888 [GNB4], 121326732 [GNB4], 121294306 [GNB5], 121298779 [GNB5], 121324695 [GNG2], 121330216 [GNG2], 121316076 [GNG4], 121317202 [GNG4], 121309181 [GNG5], 121326923 [GNG5], 121331046 [GNG5], 121300716 [GNG7], 121301457 [GNG7], 121303899 [GNG8], 121304981 [GNG8], 121304535 [GNG12], 121300794 [GNG13], 121331014 [GNG13], 121324940 [GNGT2]).
* gnb3a group activates plcb3 group (plcb3, plcb2, 121315927 [PLCB], 121315930 [PLCB], 121317052 [PLCB], 121317660 [PLCB], 121329668 [PLCB]).
* 121328521 [NPPA] group (121328521 [NPPA], 121328833 [NPPA], 121329186 [NPPA], 121329307 [NPPA]) activates 121306985 [NPR1] and 121299706 [NPR3].
* 121306985 [NPR1] activates 3',5'-Cyclic GMP.
* 3',5'-Cyclic GMP activates prkg2 group (prkg2, prkg3, 121303213 [PRKG1], 121321863 [PRKG1], 121325521 [PRKG1], 121318794 [PRKG2], 121325426 [PRKG2]).
* 121299706 [NPR3] activates gng3 group (gnb3a, gng3, gng10, gng12b, gngt1, 121297680 [GNAI], 121299816 [GNAI], 121299890 [GNAI], 121318357 [GNAI], 121319742 [GNAI], 121329128 [GNAI], 121296217 [GNAO], 121325964 [GNAO], 121328534 [GNB1], 121328840 [GNB1], 121305576 [GNB2], 121322888 [GNB4], 121326732 [GNB4], 121294306 [GNB5], 121298779 [GNB5], 121324695 [GNG2], 121330216 [GNG2], 121316076 [GNG4], 121317202 [GNG4], 121309181 [GNG5], 121326923 [GNG5], 121331046 [GNG5], 121300716 [GNG7], 121301457 [GNG7], 121303899 [GNG8], 121304981 [GNG8], 121304535 [GNG12], 121300794 [GNG13], 121331014 [GNG13], 121324940 [GNGT2]).
* gng3 group inhibits adcy3a group (adcy3a, adcy6a, adcy8, 121313146 [ADCY1], 121314511 [ADCY1], 121309305 [ADCY2], 121314788 [ADCY2], 121305249 [ADCY4], 121307360 [ADCY4], 121322506 [ADCY5], 121322974 [ADCY5], 121296167 [ADCY7], 121325516 [ADCY7], 121300452 [ADCY9], 121330489 [ADCY9]).
* adcy3a group activates 3',5'-Cyclic AMP.
* 3',5'-Cyclic AMP activates 121310175 [PKA]/121326749 [PKA]/121331016 [PKA].
* Urodilatin activates 121299706 [NPR3] and 121306985 [NPR1].
* sst5 group (sst5, 121323422 [SST], 121323701 [SST], 121327168 [SST], 121327404 [SST]) activates sstr1a group (sstr1a, sstr3a, 121306374 [SSTR1], 121306375 [SSTR1], 121324705 [SSTR1], 121295458 [SSTR2], 121296174 [SSTR2], 121295387 [SSTR5], 121300608 [SSTR5], si:ch211-119o8.4, 121330527 [SSTR5], 121330591 [SSTR5]).
* sstr1a group activates gng3 group.
* 121302199 [GNRH] group (121302199 [GNRH], 121303190 [GNRH], 121307917 [GNRH], 121328712 [GNRH]) activates 121294466 [GNRHR] group (121294466 [GNRHR], 121294556 [GNRHR], 121299223 [GNRHR], 121309891 [GNRHR], 121309961 [GNRHR], 121323413 [GNRHR]).
* 121294466 [GNRHR] group activates gnb3a group and gng10 group (gnb3a, gng3, gng10, gng12b, gngt1, 121298118 [GNAS], 121307824 [GNAS], 121307832 [GNAS], 121328534 [GNB1], 121328840 [GNB1], 121305576 [GNB2], 121322888 [GNB4], 121326732 [GNB4], 121294306 [GNB5], 121298779 [GNB5], 121324695 [GNG2], 121330216 [GNG2], 121316076 [GNG4], 121317202 [GNG4], 121309181 [GNG5], 121326923 [GNG5], 121331046 [GNG5], 121300716 [GNG7], 121301457 [GNG7], 121303899 [GNG8], 121304981 [GNG8], 121304535 [GNG12], 121300794 [GNG13], 121331014 [GNG13], 121324940 [GNGT2]).
* gng10 group activates adcy3a group.
* 121313389 [CRH] group (121313389 [CRH], 121314334 [CRH], 121315247 [UCN], 121316593 [UCN], 121298327 [UCN2_3], 121328805 [UCN2_3]) activates crhr1/121308597 [CRHR2]/121314306 [CRHR2].
* crhr1/121308597 [CRHR2]/121314306 [CRHR2] activates gnb3a group, gng3 group and gng10 group.
* 121309325 [GHRHR]/121313803 [GHRHR] activates gng10 group.
* 121305596 [NPPC] group (121305596 [NPPC], 121322684 [NPPC], 121325189 [NPPC], 121326508 [NPPC], 121328913 [NPPC], 121329303 [NPPC], 121329337 [NPPC]) activates 121301817 [NPR2] group (121301817 [NPR2], 121315978 [NPR2], 121323913 [NPR2], 121326529 [NPR2], 121330699 [NPR2]) and 121299706 [NPR3].
* 121301817 [NPR2] group activates 3',5'-Cyclic GMP.
* L-Noradrenaline/L-Adrenaline activates 121302310 [ADRA1A] group (121302310 [ADRA1A], 121302981 [ADRA1A], 121321630 [ADRA1A], 121325865 [ADRA1A], 121296831 [ADRA1B], 121324120 [ADRA1B], 121294077 [ADRA1D], 121327724 [ADRA1D]), adra2b group (adra2b, 121321518 [ADRA2A], 121325996 [ADRA2A], 121302441 [ADRA2B], 121296895 [ADRA2C], 121301912 [ADRA2C], 121323853 [ADRA2C], 121327661 [ADRA2C]) and adrb3a group (adrb3a, 121321699 [ADRB1], 121326155 [ADRB1], 121296906 [ADRB2], 121323915 [ADRB2], 121309827 [ADRB3]).
* adrb3a group activates gng10 group and gng3 group.
* adra2b group activates gng3 group.
* 121302310 [ADRA1A] group activates gnb3a group.
* hcrt/121321395 [HCRT] activates 121303450 [HCRTR2]/121315266 [HCRTR2]/121316846 [HCRTR2].
* 121303450 [HCRTR2]/121315266 [HCRTR2]/121316846 [HCRTR2] activates gnb3a group and gng10 group.
* 121302233 [PRLHR] group (121302233 [PRLHR], 121303065 [PRLHR], 121303901 [PRLHR], 121304943 [PRLHR], 121322358 [PRLHR], 121324290 [PRLHR], 121325476 [PRLHR], 121330301 [PRLHR]) activates gnb3a group and gng3 group.
* agt activates 121323531 [AGTR1]/121326489 [AGTR1] and 121295397 [AGTR2]/121295398 [AGTR2].
* 121295397 [AGTR2]/121295398 [AGTR2] activates gng3 group.
* gng3 group activates 121296840 [NOS1]/121299518 [NOS1].
* 121323531 [AGTR1]/121326489 [AGTR1] activates gnb3a group.
* hamp inhibits slc40a1/si:ch211-254p10.2/121322277 [SLC40A1].
* Dopamine activates drd5a group (drd5a, 121297444 [DRD1], 121324078 [DRD1], 121301332 [DRD5], 121302463 [DRD5], 121303048 [DRD5], 121322508 [DRD5], 121326246 [DRD5]), drd2a group (drd2a, drd3, drd4-rs, 121298675 [DRD2], 121304119 [DRD2], 121319020 [DRD2], 121295035 [DRD4], 121319048 [DRD4], 121329492 [DRD4]) and the complex of 121297444 [DRD1]/121324078 [DRD1] + 121298675 [DRD2] group (drd2a, 121298675 [DRD2], 121304119 [DRD2], 121319020 [DRD2]).
* drd2a group activates gng3 group.
* drd5a group activates gng10 group.
* 121297444 [DRD1]/121324078 [DRD1] activates gnb3a group.
* 121297444 [DRD1]/121324078 [DRD1] binds 121298675 [DRD2] group.
* 121317941 [PMCH]/121319669 [PMCH] activates mchr2a group (mchr2a, 121295864 [MCHR1], 121295987 [MCHR1], 121296262 [MCHR1], 121301084 [MCHR1], 121330453 [MCHR1], 121330465 [MCHR1], 121296898 [MCHR2], 121324032 [MCHR2]).
* mchr2a group activates gnb3a group and gng3 group.
* 121307914 [OXT]/121327421 [OXT] activates 121298443 [OXTR]/121329218 [OXTR].
* 121298443 [OXTR]/121329218 [OXTR] activates gnb3a group.
* 121295563 [AVP]/121328256 [AVP] activates 121319000 [AVPR1A] group (121319000 [AVPR1A], 121319144 [AVPR1A], 121300207 [AVPR1B], 121304657 [AVPR1B]) and avpr2b.1 group (avpr2b.1, 121319046 [AVPR2], 121319138 [AVPR2], 121328478 [AVPR2]).
* avpr2b.1 group activates gnb3a group.
* 121319000 [AVPR1A] group activates gng10 group.
* igf1 group (igf1, 121300243 [IGF1], 121300319 [IGF1], 121319666 [IGF1], 121294909 [IGF2], 121329499 [IGF2]) activates igf1ra/121294410 [IGF1R].
* igf1ra/121294410 [IGF1R] activates 121305699 [IRS1] group (121305699 [IRS1], 121306496 [IRS1], 121322871 [IRS1], 121327022 [IRS1], 121295578 [IRS2], 121318669 [IRS2], 121320808 [IRS2], 121327771 [IRS2]).
* 121305699 [IRS1] group activates 121305638 [PIK3CA_B_D] group (121305638 [PIK3CA_B_D], 121323116 [PIK3CA_B_D], 121323146 [PIK3CA_B_D], 121326758 [PIK3CA_B_D], 121327018 [PIK3CA_B_D], 121328810 [PIK3CA_B_D], 121329032 [PIK3CA_B_D], 121300582 [PIK3R1_2_3], 121300755 [PIK3R1_2_3], 121301490 [PIK3R1_2_3], 121317026 [PIK3R1_2_3], 121326688 [PIK3R1_2_3], 121330558 [PIK3R1_2_3]).
* 121295106 [INS]/121305882 [INS]/121330389 [INS] activates 121300714 [INSR]/121309564 [INSR].
* 121300714 [INSR]/121309564 [INSR] activates 121305699 [IRS1] group.
* 121308914 [GCG] group (121308914 [GCG], 121321954 [GCG], 121322273 [GCG], 121322784 [GCG], 121323026 [GCG]) activates 121294163 [GCGR]/121295455 [GCGR]/121296123 [GCGR].
* 121294163 [GCGR]/121295455 [GCGR]/121296123 [GCGR] activates gng10 group and gnb3a group.
* penkb group (penkb, pnoca, 121308684 [PENK], 121298308 [PDYN], 121320287 [PDYN]) activates oprd1a group (oprd1a, oprl1, 121308664 [OPRK1], 121316049 [OPRM1], 121316551 [OPRM1], 121297833 [OPRL1]).
* oprd1a group activates gnb3a group and gng3 group.
* 121299532 [TSHB] group (121299532 [TSHB], 121299747 [TSHB], 121315434 [CGA], 121317611 [CGA]) activates 121324942 [TSHR]/121329609 [TSHR].
* 121324942 [TSHR]/121329609 [TSHR] activates gng10 group and gnb3a group.
* beta-Endorphin activates oprd1a group.
* jak2b/121303536 [JAK2] activates 121301711 [STAT5B]/121324059 [STAT5B].
* 121317935 [IAPP]/121319095 [IAPP] activates calcr group (calcr, 121313551 [CALCR], 121309070 [RAMP1], 121321516 [RAMP1], 121322579 [RAMP1], 121301901 [RAMP2], 121301902 [RAMP2], 121313066 [RAMP3], 121314548 [RAMP3]).
* calcr group activates gng10 group.
* 121305654 [EPO]/121306469 [EPO] activates epor.
* epor activates jak2b/121303536 [JAK2].
* ghrl activates ghsra/121305646 [GHSR]/121323528 [GHSR].
* ghsra/121305646 [GHSR]/121323528 [GHSR] activates gng10 group and gnb3a group.
* fshb/121315434 [CGA]/121317611 [CGA] activates fshr.
* fshr activates gng10 group.
* 3',5'-Cyclic AMP activates rapgef3.
* 121305997 [LHB]/121315434 [CGA]/121317611 [CGA] activates lhcgr/121316454 [LHCGR].
* lhcgr/121316454 [LHCGR] activates gng10 group and gnb3a group.
* alpha-Melanotropin/beta-Melanotropin/gamma-Melanotropin activates mc1r group (mc1r, mc2r, mc4r, 121298435 [MC3R], 121320163 [MC3R], 121308181 [MC4R]).
* mc1r group activates gng10 group, gng3 group and gnb3a group.
* Corticotropin activates mc1r group.
* 121301732 [CCK] group (121301732 [CCK], 121308327 [CCK], 121314628 [CCK], 121323837 [CCK]) activates cckar group (cckar, 121321034 [CCKAR], 121325911 [CCKAR], 121327704 [CCKAR]).
* cckar group activates gnb3a group and gng12b group (gnb3a, gng3, gng10, gng12b, gngt1, 121300879 [GNA12], 121331272 [GNA12], 121295594 [GNA13], 121296219 [GNA13], 121328534 [GNB1], 121328840 [GNB1], 121305576 [GNB2], 121322888 [GNB4], 121326732 [GNB4], 121294306 [GNB5], 121298779 [GNB5], 121324695 [GNG2], 121330216 [GNG2], 121316076 [GNG4], 121317202 [GNG4], 121309181 [GNG5], 121326923 [GNG5], 121331046 [GNG5], 121300716 [GNG7], 121301457 [GNG7], 121303899 [GNG8], 121304981 [GNG8], 121304535 [GNG12], 121300794 [GNG13], 121331014 [GNG13], 121324940 [GNGT2]).
* gng12b group activates 121298068 [RHOA] group (121298068 [RHOA], 121300002 [RHOA], 121305409 [RHOA], 121328543 [RHOA], 121328614 [RHOA]).
* 121306199 [GUCY2C] activates 3',5'-Cyclic GMP.
* 121303871 [GIPR]/121304833 [GIPR] activates gng10 group.
* prl/prl2 activates prlra/121318263 [PRLR].
* prlra/121318263 [PRLR] activates jak2b/121303536 [JAK2].
* jak2b/121303536 [JAK2] activates 121301776 [STAT3] group (121301776 [STAT3], 121324063 [STAT3], 121301711 [STAT5B], 121324059 [STAT5B]).
* Triiodothyronine activates 121301904 [THRA] group (121301904 [THRA], 121324389 [THRA], 121312884 [THRB], 121314761 [THRB]).
* 121315302 [VIP]/121316549 [VIP] activates 121309333 [VIPR1] group (121309333 [VIPR1], 121309696 [VIPR1], 121313797 [VIPR1], 121314021 [VIPR1], 121310508 [VIPR2], 121314073 [VIPR2]).
* 121309333 [VIPR1] group activates gng10 group, gng3 group and gnb3a group.
* 121295066 [CALC]/121329779 [CALC] activates calcr/121313551 [CALCR].
* calcr/121313551 [CALCR] activates gng10 group, gng3 group and gnb3a group.
* Triiodothyronine activates 121322193 [ITGAV] group (121322193 [ITGAV], 121322994 [ITGAV], 121301871 [ITGB3], 121301945 [ITGB3], 121324050 [ITGB3]).
* 121322193 [ITGAV] group activates plcb3 group and 121297902 [SRC]/121319190 [SRC].
* Thyroxine activates 121322193 [ITGAV] group.
* Calcitonin gene-related peptide 1/Calcitonin gene-related peptide 2 activates calcr/121313551 [CALCR].
* 121304795 [MLN] activates 121321318 [MLNR]/121321341 [MLNR].
* Estradiol-17beta activates esr1 group (esr1, esr2a, 121315846 [ESR1], 121324770 [ESR2]) and 121301512 [GPER1]/121331002 [GPER1].
* 121301512 [GPER1]/121331002 [GPER1] activates gng10 group.
* esr1 group activates 121297902 [SRC]/121319190 [SRC].
* 121297902 [SRC]/121319190 [SRC] activates 121305638 [PIK3CA_B_D] group.
* smad1/smad9/121296959 [SMAD1] activates 121304289 [SMAD4]/121317857 [SMAD4].
* pth4/121317897 [PTHLH]/121320231 [PTHLH] activates 121301801 [PTH1R]/121309315 [PTH1R]/121313813 [PTH1R].
* 121301801 [PTH1R]/121309315 [PTH1R]/121313813 [PTH1R] activates gnb3a group and gng10 group.
* 121323713 [ADIPOQ]/121327437 [ADIPOQ] activates 121299490 [ADIPOR]/121318593 [ADIPOR].
* 121299490 [ADIPOR]/121318593 [ADIPOR] activates appl1.
* appl1 activates 121300738 [STK11]/121301678 [STK11].
* 121319009 [LEP]/121319905 [LEP] activates lepr/121327039 [LEPR].
* lepr/121327039 [LEPR] activates jak2b/121303536 [JAK2].
* mpl activates jak2b/121303536 [JAK2].

[Genes]
* 121305638: phosphatidylinositol 4,5-bisphosphate 3-kinase catalytic subunit alpha isoform-like [K00922; EC 2.7.1.153]
* 121323116: phosphatidylinositol 4,5-bisphosphate 3-kinase catalytic subunit alpha isoform-like [K00922; EC 2.7.1.153]
* 121323146: phosphatidylinositol 4,5-bisphosphate 3-kinase catalytic subunit beta isoform-like [K00922; EC 2.7.1.153]
* 121326758: phosphatidylinositol 4,5-bisphosphate 3-kinase catalytic subunit beta isoform-like isoform X1 [K00922; EC 2.7.1.153]
* 121327018: phosphatidylinositol 4,5-bisphosphate 3-kinase catalytic subunit alpha isoform [K00922; EC 2.7.1.153]
* 121328810: phosphatidylinositol 4,5-bisphosphate 3-kinase catalytic subunit delta isoform-like [K00922; EC 2.7.1.153]
* 121329032: phosphatidylinositol 4,5-bisphosphate 3-kinase catalytic subunit delta isoform-like [K00922; EC 2.7.1.153]
* dio1 (121326804): type I iodothyronine deiodinase isoform X1 [K01562; EC 1.21.99.4]
* 121300582: phosphatidylinositol 3-kinase regulatory subunit alpha-like isoform X1 [K02649]
* 121300755: phosphatidylinositol 3-kinase regulatory subunit gamma-like isoform X1 [K02649]
* 121301490: phosphatidylinositol 3-kinase regulatory subunit gamma-like isoform X1 [K02649]
* 121317026: phosphatidylinositol 3-kinase regulatory subunit alpha isoform X1 [K02649]
* 121326688: phosphatidylinositol 3-kinase regulatory subunit gamma isoform X1 [K02649]
* 121330558: phosphatidylinositol 3-kinase regulatory subunit gamma-like isoform X1 [K02649]
* 121302310: alpha-1A adrenergic receptor-like [K04135]
* 121302981: alpha-1A adrenergic receptor-like [K04135]
* 121321630: alpha-1A adrenergic receptor-like [K04135]
* 121325865: alpha-1A adrenergic receptor-like [K04135]
* 121296831: alpha-1A adrenergic receptor-like [K04136]
* 121324120: alpha-1B adrenergic receptor-like [K04136]
* 121294077: alpha-1A adrenergic receptor-like [K04137]
* 121327724: alpha-1D adrenergic receptor-like [K04137]
* 121321518: alpha-2A adrenergic receptor-like [K04138]
* 121325996: alpha-2A adrenergic receptor-like [K04138]
* 121302441: alpha-2C adrenergic receptor-like [K04139]
* adra2b (121303060): alpha-2B adrenergic receptor [K04139]
* 121296895: alpha-2Db adrenergic receptor-like [K04140]
* 121301912: alpha-2C adrenergic receptor-like [K04140]
* 121323853: alpha-2Db adrenergic receptor-like [K04140]
* 121327661: alpha-2C adrenergic receptor-like [K04140]
* 121321699: beta-1 adrenergic receptor-like [K04141]
* 121326155: beta-1 adrenergic receptor-like [K04141]
* 121296906: beta-2 adrenergic receptor-like [K04142]
* 121323915: beta-2 adrenergic receptor-like [K04142]
* adrb3a (121302980): adrenoceptor beta 3a [K04143]
* 121309827: beta-4C adrenergic receptor-like [K04143]
* 121297444: D(1) dopamine receptor-like [K04144]
* 121324078: D(1) dopamine receptor-like [K04144]
* 121298675: D(2) dopamine receptor A-like [K04145]
* drd2a (121303940): dopamine receptor D2a [K04145]
* 121304119: D(2) dopamine receptor A-like [K04145]
* 121319020: D(2) dopamine receptor-like [K04145]
* drd3 (121302597): D(3) dopamine receptor [K04146]
* 121295035: D(4) dopamine receptor-like [K04147]
* 121319048: D(4) dopamine receptor-like [K04147]
* drd4-rs (121320262): dopamine receptor D4 related sequence [K04147]
* 121329492: D(4) dopamine receptor-like isoform X1 [K04147]
* 121323531: type-1 angiotensin II receptor-like [K04166]
* 121326489: type-1 angiotensin II receptor-like [K04166]
* 121295397: type-2 angiotensin II receptor-like [K04167]
* 121295398: type-2 angiotensin II receptor-like [K04167]
* 121321034: cholecystokinin receptor-like [K04194]
* 121325911: cholecystokinin receptor type A-like [K04194]
* 121327704: cholecystokinin receptor-like [K04194]
* cckar (121329077): cholecystokinin receptor type A [K04194]
* mc1r (121296580): melanocyte-stimulating hormone receptor [K04199]
* mc2r (121308351): adrenocorticotropic hormone receptor [K04200]
* 121298435: melanocortin receptor 3-like [K04201]
* 121320163: melanocortin receptor 3-like [K04201]
* 121308181: melanocortin receptor 4-like [K04202]
* mc4r (121313798): melanocortin receptor 4 [K04202]
* oprd1a (121303320): opioid receptor, delta 1a [K04213]
* 121308664: delta-type opioid receptor-like [K04214]
* 121316049: mu-type opioid receptor [K04215]
* 121316551: mu-type opioid receptor-like isoform X1 [K04215]
* 121297833: delta-type opioid receptor-like isoform X1 [K04216]
* oprl1 (121319295): nociceptin receptor [K04216]
* 121306374: somatostatin receptor type 1-like [K04217]
* 121306375: somatostatin receptor type 1-like [K04217]
* 121324705: somatostatin receptor type 1-like [K04217]
* sstr1a (121329739): somatostatin receptor type 1 [K04217]
* 121295458: somatostatin receptor type 2-like [K04218]
* 121296174: somatostatin receptor type 2-like [K04218]
* sstr3a (121306142): somatostatin receptor type 5 [K04219]
* 121295387: somatostatin receptor type 2-like [K04221]
* 121300608: somatostatin receptor type 5-like [K04221]
* si:ch211-119o8.4 (121305313): somatostatin receptor type 5 [K04221]
* 121330527: somatostatin receptor type 5-like [K04221]
* 121330591: somatostatin receptor type 5-like [K04221]
* 121319000: arg8-vasotocin receptor-like [K04226]
* 121319144: arg8-vasotocin receptor-like [K04226]
* 121300207: vasopressin V1b receptor-like [K04227]
* 121304657: vasopressin V1b receptor-like [K04227]
* avpr2b.1 (121298337): oxytocin receptor [K04228]
* 121319046: arg8-vasotocin receptor-like [K04228]
* 121319138: arg8-vasotocin receptor-like [K04228]
* 121328478: vasopressin V2 receptor-like [K04228]
* 121298443: isotocin receptor-like [K04229]
* 121329218: isotocin receptor-like [K04229]
* 121303450: orexin receptor type 1-like [K04239]
* 121315266: orexin receptor type 2-like [K04239]
* 121316846: orexin receptor type 2-like [K04239]
* 121301512: G-protein coupled estrogen receptor 1-like [K04246]
* 121331002: G-protein coupled estrogen receptor 1-like [K04246]
* fshr (121316319): follicle-stimulating hormone receptor [K04247]
* 121316454: lutropin-choriogonadotropic hormone receptor-like [K04248]
* lhcgr (121316630): lutropin-choriogonadotropic hormone receptor [K04248]
* 121324942: thyrotropin receptor-like [K04249]
* 121329609: thyrotropin receptor-like [K04249]
* 121294466: gonadotropin-releasing hormone II receptor-like [K04280]
* 121294556: gonadotropin-releasing hormone II receptor-like [K04280]
* 121299223: gonadotropin-releasing hormone II receptor-like [K04280]
* 121309891: gonadotropin-releasing hormone II receptor-like isoform X1 [K04280]
* 121309961: gonadotropin-releasing hormone II receptor-like [K04280]
* 121323413: gonadotropin-releasing hormone II receptor-like [K04280]
* 121296700: thyrotropin-releasing hormone receptor-like [K04282]
* 121298295: thyrotropin-releasing hormone receptor-like [K04282]
* 121314913: thyrotropin-releasing hormone receptor-like [K04282]
* 121320254: thyrotropin-releasing hormone receptor-like [K04282]
* 121325307: thyrotropin-releasing hormone receptor-like [K04282]
* 121305646: growth hormone secretagogue receptor type 1-like [K04284]
* 121323528: growth hormone secretagogue receptor type 1-like [K04284]
* ghsra (121327356): growth hormone secretagogue receptor a [K04284]
* 121302233: prolactin-releasing peptide receptor-like [K04314]
* 121303065: prolactin-releasing peptide receptor-like [K04314]
* 121303901: prolactin-releasing peptide receptor-like [K04314]
* 121304943: prolactin-releasing peptide receptor-like [K04314]
* 121322358: prolactin-releasing peptide receptor-like [K04314]
* 121324290: prolactin-releasing peptide receptor-like [K04314]
* 121325476: prolactin-releasing peptide receptor-like [K04314]
* 121330301: prolactin-releasing peptide receptor-like [K04314]
* 121295864: melanin-concentrating hormone receptor 1-like [K04320]
* 121295987: melanin-concentrating hormone receptor 1-like [K04320]
* 121296262: melanin-concentrating hormone receptor 1-like [K04320]
* 121301084: melanin-concentrating hormone receptor 1-like [K04320]
* 121330453: melanin-concentrating hormone receptor 1-like [K04320]
* 121330465: melanin-concentrating hormone receptor 1-like [K04320]
* 121310175: cAMP-dependent protein kinase catalytic subunit alpha isoform X1 [K04345; EC 2.7.11.11]
* 121326749: cAMP-dependent protein kinase catalytic subunit beta isoform X1 [K04345; EC 2.7.11.11]
* 121331016: cAMP-dependent protein kinase catalytic subunit beta-like isoform X1 [K04345; EC 2.7.11.11]
* 121300879: guanine nucleotide-binding protein subunit alpha-12 [K04346]
* 121331272: guanine nucleotide-binding protein subunit alpha-12 [K04346]
* 121304535: guanine nucleotide-binding protein G(I)/G(S)/G(O) subunit gamma-12 [K04347]
* gng12b (121326893): guanine nucleotide-binding protein G(I)/G(S)/G(O) subunit gamma-12 [K04347]
* 121303536: tyrosine-protein kinase JAK2-like [K04447; EC 2.7.10.2]
* jak2b (121319776): tyrosine-protein kinase JAK2 [K04447; EC 2.7.10.2]
* 121304289: mothers against decapentaplegic homolog 4 [K04501]
* 121317857: mothers against decapentaplegic homolog 4 [K04501]
* 121298068: Ras homolog gene family, member A [K04513]
* 121300002: Ras homolog gene family, member A [K04513]
* 121305409: Ras homolog gene family, member A [K04513]
* 121328543: Ras homolog gene family, member A [K04513]
* 121328614: Ras homolog gene family, member A [K04513]
* 121295106: insulin-like [K04526]
* 121305882: insulin-2 [K04526]
* 121330389: insulin-like [K04526]
* 121300714: insulin receptor-like isoform X1 [K04527; EC 2.7.10.1]
* 121309564: insulin receptor-like [K04527; EC 2.7.10.1]
* 121296217: guanine nucleotide-binding protein G(o) subunit alpha [K04534]
* 121325964: guanine nucleotide-binding protein G(o) subunit alpha [K04534]
* 121328534: guanine nucleotide-binding protein G(I)/G(S)/G(T) subunit beta-1 [K04536]
* 121328840: guanine nucleotide-binding protein G(I)/G(S)/G(T) subunit beta-1 [K04536]
* 121305576: guanine nucleotide-binding protein G(I)/G(S)/G(T) subunit beta-2 [K04537]
* 121322888: guanine nucleotide-binding protein subunit beta-4 [K04538]
* 121326732: guanine nucleotide-binding protein subunit beta-4 [K04538]
* 121294306: guanine nucleotide-binding protein subunit beta-5-like [K04539]
* 121298779: guanine nucleotide-binding protein subunit beta-5 [K04539]
* gng3 (121306241): guanine nucleotide-binding protein G(I)/G(S)/G(O) subunit gamma-3 isoform X1 [K04540]
* 121316076: guanine nucleotide-binding protein G(I)/G(S)/G(O) subunit gamma-4-like [K04541]
* 121317202: guanine nucleotide-binding protein G(I)/G(S)/G(O) subunit gamma-4 [K04541]
* 121309181: guanine nucleotide-binding protein G(I)/G(S)/G(O) subunit gamma-10-like [K04542]
* 121326923: guanine nucleotide-binding protein G(I)/G(S)/G(O) subunit gamma-5-like [K04542]
* 121331046: guanine nucleotide-binding protein G(I)/G(S)/G(O) subunit gamma-5 [K04542]
* 121300716: guanine nucleotide-binding protein G(I)/G(S)/G(O) subunit gamma-7 [K04543]
* 121301457: guanine nucleotide-binding protein G(I)/G(S)/G(O) subunit gamma-7 [K04543]
* 121303899: guanine nucleotide-binding protein G(I)/G(S)/G(O) subunit gamma-8-like [K04544]
* 121304981: guanine nucleotide-binding protein G(I)/G(S)/G(O) subunit gamma-8-like [K04544]
* gng10 (121303318): guanine nucleotide-binding protein G(I)/G(S)/G(O) subunit gamma-10 [K04545]
* 121300794: guanine nucleotide-binding protein G(I)/G(S)/G(O) subunit gamma-13-like [K04547]
* 121331014: guanine nucleotide-binding protein G(I)/G(S)/G(O) subunit gamma-13-like isoform X1 [K04547]
* gngt1 (121308733): guanine nucleotide-binding protein G(T) subunit gamma-T1 [K04548]
* 121324940: guanine nucleotide-binding protein G(I)/G(S)/G(O) subunit gamma-T2-like [K04549]
* 121313551: calcitonin gene-related peptide type 1 receptor-like [K04576]
* calcr (121313997): calcitonin receptor [K04576]
* crhr1 (121301780): corticotropin-releasing factor receptor 1 [K04578]
* 121308597: corticotropin-releasing factor receptor 2-like [K04579]
* 121314306: corticotropin-releasing factor receptor 2 isoform X1 [K04579]
* 121303871: LOW QUALITY PROTEIN: glucagon receptor-like [K04580]
* 121304833: gastric inhibitory polypeptide receptor-like [K04580]
* 121294163: glucagon receptor-like [K04583]
* 121295455: glucagon receptor-like [K04583]
* 121296123: glucagon receptor-like [K04583]
* 121309325: LOW QUALITY PROTEIN: growth hormone-releasing hormone receptor-like [K04584]
* 121313803: growth hormone-releasing hormone receptor-like [K04584]
* 121301801: parathyroid hormone/parathyroid hormone-related peptide receptor-like [K04585]
* 121309315: parathyroid hormone/parathyroid hormone-related peptide receptor-like [K04585]
* 121313813: parathyroid hormone/parathyroid hormone-related peptide receptor-like [K04585]
* 121309333: vasoactive intestinal polypeptide receptor-like [K04589]
* 121309696: vasoactive intestinal polypeptide receptor-like [K04589]
* 121313797: vasoactive intestinal polypeptide receptor-like [K04589]
* 121314021: vasoactive intestinal polypeptide receptor-like [K04589]
* 121310508: vasoactive intestinal polypeptide receptor 2-like [K04590]
* 121314073: vasoactive intestinal polypeptide receptor 2-like [K04590]
* 121297680: guanine nucleotide-binding protein G(i) subunit alpha [K04630]
* 121299816: guanine nucleotide-binding protein G(i) subunit alpha [K04630]
* 121299890: guanine nucleotide-binding protein G(i) subunit alpha [K04630]
* 121318357: guanine nucleotide-binding protein G(i) subunit alpha [K04630]
* 121319742: guanine nucleotide-binding protein G(i) subunit alpha [K04630]
* 121329128: guanine nucleotide-binding protein G(i) subunit alpha [K04630]
* 121298118: guanine nucleotide-binding protein G(s) subunit alpha [K04632]
* 121307824: guanine nucleotide-binding protein G(s) subunit alpha [K04632]
* 121307832: guanine nucleotide-binding protein G(s) subunit alpha [K04632]
* 121318840: guanine nucleotide-binding protein G(q) subunit alpha [K04634]
* 121300566: guanine nucleotide-binding protein subunit alpha-11 isoform X1 [K04635]
* 121301525: guanine nucleotide-binding protein subunit alpha-11 [K04635]
* 121295594: guanine nucleotide-binding protein subunit alpha-13 [K04639]
* 121296219: guanine nucleotide-binding protein subunit alpha-13-like [K04639]
* 121301204: muellerian-inhibiting factor-like [K04665]
* 121301251: muellerian-inhibiting factor-like [K04665]
* 121321774: bone morphogenetic protein receptor type-1A-like [K04673; EC 2.7.11.30]
* 121325704: bone morphogenetic protein receptor type-1A-like isoform X1 [K04673; EC 2.7.11.30]
* acvrl1 (121307137): serine/threonine-protein kinase receptor R3 [K04675; EC 2.7.11.30]
* 121322286: activin receptor type-1 [K04675; EC 2.7.11.30]
* 121322884: activin receptor type-1-like [K04675; EC 2.7.11.30]
* 121296959: mothers against decapentaplegic homolog 1 [K04676]
* smad1 (121321191): mothers against decapentaplegic homolog 1 [K04676]
* 121301776: signal transducer and activator of transcription 3-like isoform X1 [K04692]
* 121324063: signal transducer and activator of transcription 3 isoform X1 [K04692]
* 121296898: melanin-concentrating hormone receptor 1-like [K05054]
* mchr2a (121317708): melanin-concentrating hormone receptor 2 [K05054]
* 121324032: melanin-concentrating hormone receptor 1-like [K05054]
* 121327039: leptin receptor [K05062]
* lepr (121330735): leptin receptor [K05062]
* epor (121310198): erythropoietin receptor [K05079]
* prlra (121304711): prolactin receptor [K05081]
* 121318263: prolactin receptor [K05081]
* mpl (121330773): thrombopoietin receptor [K05082]
* 121294410: insulin-like growth factor 1 receptor [K05087; EC 2.7.10.1]
* igf1ra (121298882): insulin-like growth factor 1a receptor isoform X1 [K05087; EC 2.7.10.1]
* 121301732: gastrin\/cholecystokinin-like peptide [K05226]
* 121308327: cholecystokinin-like [K05226]
* 121314628: cholecystokinin-like isoform X1 [K05226]
* 121323837: gastrin\/cholecystokinin-like peptide isoform X1 [K05226]
* 121316005: pro-opiomelanocortin-like [K05228]
* 121317143: pro-opiomelanocortin [K05228]
* 121317941: pro-MCH-like [K05229]
* 121319669: pro-MCH-like [K05229]
* sst5 (121305696): somatostatin-1 [K05237]
* 121323422: somatostatin-like [K05237]
* 121323701: somatostatin-1-like [K05237]
* 121327168: somatostatin-like [K05237]
* 121327404: somatostatin-1A-like [K05237]
* 121295563: vasotocin-neurophysin VT-like [K05242]
* 121328256: vasotocin-neurophysin VT-like [K05242]
* 121307914: LOW QUALITY PROTEIN: mesotocin-neurophysin MT-like [K05243]
* 121327421: oxytocin-neurophysin 1-like [K05243]
* hcrt (121301704): orexin [K05246]
* 121321395: orexin-like [K05246]
* fshb (121295057): follitropin subunit beta [K05250]
* 121299532: thyrotropin subunit beta-like [K05251]
* 121299747: thyrotropin subunit beta-like isoform X1 [K05251]
* 121302199: progonadoliberin-1-like [K05252]
* 121303190: progonadoliberin-1-like [K05252]
* 121307917: progonadoliberin-2-like [K05252]
* 121328712: progonadoliberin-2-like [K05252]
* 121297771: pro-thyrotropin-releasing hormone-A-like [K05253]
* 121328994: pro-thyrotropin-releasing hormone-A-like [K05253]
* 121329331: pro-thyrotropin-releasing hormone-A-like [K05253]
* ghrl (121298417): ghrelin\/obestatin prepropeptide [K05254]
* 121313389: corticoliberin-like [K05256]
* 121314334: corticoliberin-like [K05256]
* 121298327: urocortin-3-like [K05257]
* 121328805: urocortin-3-like [K05257]
* 121308914: exendin-4-like [K05259]
* 121321954: LOW QUALITY PROTEIN: pro-glucagon-like [K05259]
* 121322273: pro-glucagon-like isoform X1 [K05259]
* 121322784: pro-glucagon-like [K05259]
* 121323026: pro-glucagon-like [K05259]
* 121315302: VIP peptides-like isoform X1 [K05264]
* 121316549: VIP peptides-like [K05264]
* 121304795: promotilin-like [K05265]
* 121321318: motilin receptor-like [K05266]
* 121321341: motilin receptor-like [K05266]
* 121319009: leptin-like [K05424]
* 121319905: leptin-like [K05424]
* 121305654: erythropoietin-like [K05437]
* 121306469: erythropoietin-like [K05437]
* smtla (121304062): somatolactin alpha [K05438]
* gh1 (121323985): somatotropin [K05438]
* prl (121305982): prolactin [K05439]
* prl2 (121319141): LOW QUALITY PROTEIN: prolactin 2 [K05439]
* 121300243: uncharacterized protein LOC121300243 [K05459]
* 121300319: uncharacterized protein LOC121300319 [K05459]
* igf1 (121318433): insulin-like growth factor I [K05459]
* 121319666: insulin-like growth factor I [K05459]
* 121301904: thyroid hormone receptor alpha-like isoform X1 [K05547]
* 121324389: thyroid hormone receptor alpha isoform X1 [K05547]
* 121297902: proto-oncogene tyrosine-protein kinase Src-like isoform X1 [K05704; EC 2.7.10.2]
* 121319190: proto-oncogene tyrosine-protein kinase Src-like [K05704; EC 2.7.10.2]
* 121301332: D(1B) dopamine receptor-like [K05840]
* 121302463: D(1) dopamine receptor-like [K05840]
* 121303048: D(1C) dopamine receptor-like [K05840]
* 121322508: D(1C) dopamine receptor-like [K05840]
* 121326246: D(1C) dopamine receptor-like [K05840]
* drd5a (121327560): D(1B) dopamine receptor [K05840]
* plcb3 (121310099): LOW QUALITY PROTEIN: 1-phosphatidylinositol 4,5-bisphosphate phosphodiesterase beta-3 [K05858; EC 3.1.4.11]
* 121315927: 1-phosphatidylinositol 4,5-bisphosphate phosphodiesterase beta-4-like [K05858; EC 3.1.4.11]
* 121315930: 1-phosphatidylinositol 4,5-bisphosphate phosphodiesterase beta-1-like isoform X1 [K05858; EC 3.1.4.11]
* 121317052: 1-phosphatidylinositol 4,5-bisphosphate phosphodiesterase beta-4-like isoform X1 [K05858; EC 3.1.4.11]
* 121317660: 1-phosphatidylinositol 4,5-bisphosphate phosphodiesterase beta-1-like [K05858; EC 3.1.4.11]
* plcb2 (121323975): 1-phosphatidylinositol 4,5-bisphosphate phosphodiesterase beta-2 [K05858; EC 3.1.4.11]
* 121329668: 1-phosphatidylinositol 4,5-bisphosphate phosphodiesterase beta-2-like [K05858; EC 3.1.4.11]
* 121322193: integrin alpha-V-like [K06487]
* 121322994: integrin alpha-V-like [K06487]
* 121301871: integrin beta-3-like [K06493]
* 121301945: integrin beta-3-like [K06493]
* 121324050: integrin beta-3-like isoform X1 [K06493]
* 121295578: insulin receptor substrate 2-B-like [K07187]
* 121318669: insulin receptor substrate 2-B-like isoform X1 [K07187]
* 121320808: insulin receptor substrate 2-like isoform X1 [K07187]
* 121327771: insulin receptor substrate 2-like [K07187]
* 121323713: adiponectin-like [K07296]
* 121327437: adiponectin-like [K07296]
* 121299490: adiponectin receptor protein 1-like isoform X1 [K07297]
* 121318593: adiponectin receptor protein 2-like [K07297]
* 121300738: serine/threonine-protein kinase STK11 isoform X1 [K07298; EC 2.7.11.1]
* 121301678: serine/threonine-protein kinase STK11-like [K07298; EC 2.7.11.1]
* 121303213: cGMP-dependent protein kinase 1-like isoform X1 [K07376; EC 2.7.11.12]
* 121321863: cGMP-dependent protein kinase 1 isoform X1 [K07376; EC 2.7.11.12]
* 121325521: cGMP-dependent protein kinase 1-like isoform X1 [K07376; EC 2.7.11.12]
* gnb3a (121326288): guanine nucleotide-binding protein G(I)/G(S)/G(T) subunit beta-3a isoform X1 [K07825]
* 121324695: guanine nucleotide-binding protein G(I)/G(S)/G(O) subunit gamma-2 [K07826]
* 121330216: guanine nucleotide-binding protein G(I)/G(S)/G(O) subunit gamma-2 [K07826]
* rapgef3 (121308884): Rap guanine nucleotide exchange factor 3 [K08014]
* 121317935: islet amyloid polypeptide-like [K08039]
* 121319095: islet amyloid polypeptide-like [K08039]
* 121313146: adenylate cyclase type 1-like [K08041; EC 4.6.1.1]
* 121314511: adenylate cyclase type 1-like isoform X1 [K08041; EC 4.6.1.1]
* 121309305: adenylate cyclase type 2-like [K08042; EC 4.6.1.1]
* 121314788: adenylate cyclase type 2-like [K08042; EC 4.6.1.1]
* adcy3a (121316002): adenylate cyclase type 3 isoform X1 [K08043; EC 4.6.1.1]
* 121305249: adenylate cyclase type 2-like [K08044; EC 4.6.1.1]
* 121307360: adenylate cyclase type 2-like isoform X1 [K08044; EC 4.6.1.1]
* 121322506: adenylate cyclase type 5-like isoform X1 [K08045; EC 4.6.1.1]
* 121322974: adenylate cyclase type 5-like [K08045; EC 4.6.1.1]
* adcy6a (121309011): adenylate cyclase type 6 isoform X1 [K08046; EC 4.6.1.1]
* 121296167: adenylate cyclase type 2-like isoform X1 [K08047; EC 4.6.1.1]
* 121325516: adenylate cyclase type 2-like isoform X1 [K08047; EC 4.6.1.1]
* adcy8 (121309014): adenylate cyclase type 8 [K08048; EC 4.6.1.1]
* 121300452: adenylate cyclase type 9-like isoform X1 [K08049; EC 4.6.1.1]
* 121330489: adenylate cyclase type 9-like isoform X1 [K08049; EC 4.6.1.1]
* 121315482: monocarboxylate transporter 10-like [K08187]
* 121317570: monocarboxylate transporter 10-like [K08187]
* 121295174: monocarboxylate transporter 8-like [K08231]
* 121318674: monocarboxylate transporter 8-like [K08231]
* 121312884: thyroid hormone receptor beta-A isoform X1 [K08362]
* 121314761: thyroid hormone receptor beta-A-like [K08362]
* 121309070: receptor activity-modifying protein 1-like [K08447]
* 121321516: receptor activity-modifying protein 1-like [K08447]
* 121322579: receptor activity-modifying protein 1-like [K08447]
* 121301901: receptor activity-modifying protein 1-like [K08448]
* 121301902: receptor activity-modifying protein 3-like [K08448]
* 121313066: receptor activity-modifying protein 3-like [K08449]
* 121314548: receptor activity-modifying protein 3-like [K08449]
* 121305997: gonadotropin subunit beta-like [K08521]
* 121315434: glycoprotein hormones alpha chain-like [K08522]
* 121317611: glycoprotein hormones alpha chain-like [K08522]
* 121315846: estrogen receptor-like isoform X1 [K08550]
* esr1 (121316966): estrogen receptor [K08550]
* 121324770: estrogen receptor beta-like [K08551]
* esr2a (121329722): estrogen receptor 2a isoform X1 [K08551]
* appl1 (121298098): DCC-interacting protein 13 alpha [K08733]
* 121317998: solute carrier organic anion transporter family member 1C1-like isoform X1 [K08747]
* 121317999: solute carrier organic anion transporter family member 1C1-like isoform X1 [K08747]
* 121318001: solute carrier organic anion transporter family member 1C1-like isoform X1 [K08747]
* 121318989: solute carrier organic anion transporter family member 1C1-like [K08747]
* 121318990: solute carrier organic anion transporter family member 1C1-like [K08747]
* 121319154: LOW QUALITY PROTEIN: solute carrier organic anion transporter family member 1C1-like [K08747]
* 121320103: solute carrier organic anion transporter family member 1C1-like isoform X1 [K08747]
* 121320104: solute carrier organic anion transporter family member 1C1-like isoform X1 [K08747]
* 121320105: solute carrier organic anion transporter family member 1C1-like [K08747]
* 121320106: solute carrier organic anion transporter family member 1C1-like [K08747]
* agt (121317159): angiotensinogen isoform X1 [K09821]
* 121301711: signal transducer and activator of transcription 5B-like [K11224]
* 121324059: signal transducer and activator of transcription 5B-like isoform X1 [K11224]
* 121306199: heat-stable enterotoxin receptor-like [K12320; EC 4.6.1.2]
* 121306985: atrial natriuretic peptide receptor 1-like isoform X1 [K12323; EC 4.6.1.2]
* 121301817: atrial natriuretic peptide receptor 2 isoform X1 [K12324; EC 4.6.1.2]
* 121315978: atrial natriuretic peptide receptor 2-like [K12324; EC 4.6.1.2]
* 121323913: atrial natriuretic peptide receptor 1-like [K12324; EC 4.6.1.2]
* 121326529: atrial natriuretic peptide receptor 2-like [K12324; EC 4.6.1.2]
* 121330699: atrial natriuretic peptide receptor 2-like [K12324; EC 4.6.1.2]
* 121299706: atrial natriuretic peptide receptor 3-like isoform X1 [K12325]
* 121295066: calcitonin gene-related peptide-like [K12332]
* 121329779: calcitonin gene-related peptide-like [K12332]
* 121328521: ventricular natriuretic peptide-like [K12334]
* 121328833: natriuretic peptides A [K12334]
* 121329186: ventricular natriuretic peptide [K12334]
* 121329307: natriuretic peptides A-like [K12334]
* 121305596: C-type natriuretic peptide-like [K12336]
* 121322684: C-type natriuretic peptide 2-like [K12336]
* 121325189: C-type natriuretic peptide 1-like [K12336]
* 121326508: C-type natriuretic peptide 4-like [K12336]
* 121328913: C-type natriuretic peptide 3-like [K12336]
* 121329303: C-type natriuretic peptide prohormone-like [K12336]
* 121329337: C-type natriuretic peptide prohormone-like [K12336]
* 121296840: nitric oxide synthase, brain-like [K13240; EC 1.14.13.39]
* 121299518: nitric oxide synthase, brain isoform X1 [K13240; EC 1.14.13.39]
* 121298854: bone morphogenetic protein receptor type-1B isoform X1 [K13578; EC 2.7.11.30]
* 121294909: insulin-like growth factor II [K13769]
* 121329499: insulin-like growth factor II [K13769]
* si:ch211-254p10.2 (121314008): solute carrier family 40 member 1 [K14685]
* 121322277: solute carrier family 40 member 1-like [K14685]
* slc40a1 (121323402): solute carrier family 40 member 1 isoform X1 [K14685]
* 121295858: hephaestin-like [K14735; EC 1.16.3.1]
* 121302807: ferroxidase HEPHL1-like isoform X1 [K14735; EC 1.16.3.1]
* 121318932: hephaestin-like [K14735; EC 1.16.3.1]
* 121298308: proenkephalin-B-like [K15840]
* 121320287: proenkephalin-B-like [K15840]
* 121305699: insulin receptor substrate 1-like [K16172]
* 121306496: insulin receptor substrate 1-like [K16172]
* 121322871: insulin receptor substrate 1-B-like [K16172]
* 121327022: insulin receptor substrate 1-B-like isoform X1 [K16172]
* smad9 (121302869): mothers against decapentaplegic homolog 9 [K16791]
* 121323980: type II iodothyronine deiodinase-like [K17904; EC 1.21.99.4]
* 121330326: type II iodothyronine deiodinase-like [K17904; EC 1.21.99.4]
* 121308684: proenkephalin-A-like [K18832]
* penkb (121313829): proenkephalin b [K18832]
* prkg2 (121300010): cGMP-dependent protein kinase 2 [K19477; EC 2.7.11.12]
* prkg3 (121317145): cGMP-dependent protein kinase 2 [K19477; EC 2.7.11.12]
* 121318794: cGMP-dependent protein kinase 2-like [K19477; EC 2.7.11.12]
* 121325426: cGMP-dependent protein kinase 2 isoform X1 [K19477; EC 2.7.11.12]
* pth4 (121304744): parathyroid hormone 4 isoform X1 [K22608]
* 121317897: parathyroid hormone-related protein-like [K22608]
* 121320231: parathyroid hormone-related protein-like [K22608]
* hamp (121298751): hepcidin [K23106]
* 121315247: UI-like [K23142]
* 121316593: UI-like [K23142]
* pnoca (121316018): prepronociceptin [K25696]
